Organism: Beta vulgaris subsp. vulgaris. Proteins placed by automatic annotation (unreviewed entries).

Sub-pathway: 5-amino-1-(5-phospho-D-ribosyl)imidazole-4-carboxylate from 5-amino-1-(5-phospho-D-ribosyl)imidazole (carboxylase route)
Step 1 of 1: phosphoribosylaminoimidazole carboxylase (EC 4.1.1.21). Genes: BVRB_007930 (A0A0J8B6R5)
  5-amino-1-(5-phospho-D-ribosyl)imidazole-4-carboxylate + H(+) = 5-amino-1-(5-phospho-beta-D-ribosyl)imidazole + CO2 [RHEA:10792]

Sub-pathway: IMP from 5-formamido-1-(5-phospho-D-ribosyl)imidazole-4-carboxamide
Step 1 of 1: IMP cyclohydrolase (EC 3.5.4.10); phosphoribosylaminoimidazolecarboxamide formyltransferase (EC 2.1.2.3). Genes: BVRB_1g022600 (A0A0J8BE08)
  IMP + H2O = 5-formamido-1-(5-phospho-D-ribosyl)imidazole-4-carboxamide [RHEA:18445]
  (6R)-10-formyltetrahydrofolate + 5-amino-1-(5-phospho-beta-D-ribosyl)imidazole-4-carboxamide = 5-formamido-1-(5-phospho-D-ribosyl)imidazole-4-carboxamide + (6S)-5,6,7,8-tetrahydrofolate [RHEA:22192]

Pathway: IMP biosynthesis via de novo pathway (purine metabolism) in Beta vulgaris subsp. vulgaris.
